Methionine and cysteine metabolism in Eggerthella lenta 11C
Subsystem of AGORA2 Eggerthella lenta 11C, a genome-scale metabolic model of Eggerthella lenta 11C, version 2.01. It holds 14 reactions and 28 genes.

1. Adenosylhomocysteinase (AHC), EC 3.3.1.1
   S-Adenosyl-L-homocysteine + H2O <=> Adenosine + L-homocysteine  (cytosol)
   Genes: Eggerthella_lenta_11C.CDS.1854 or Eggerthella_lenta_11C.CDS.1713_CDS or Eggerthella_lenta_11C.CDS.1713 or Eggerthella_lenta_11C.CDS.1854_CDS

2. O-Acetyl-L-homoserine acetate-lyase (AHSERL3), EC 2.5.1.49
   O-Acetyl-L-homoserine + Reduced thioredoxin + thiosulfate(2-) <=> Acetate + H+ + L-homocysteine + Sulfite + Oxidized thioredoxin  (cytosol)
   Genes: Eggerthella_lenta_11C.CDS.1200 or Eggerthella_lenta_11C.CDS.1200_CDS

3. cysteine synthase (Thiosulfate) (CYSS3r), EC 2.5.1.47
   O-Acetyl-L-serine + Reduced thioredoxin + thiosulfate(2-) <=> Acetate + L-cysteine + H+ + Sulfite + Oxidized thioredoxin  (cytosol)
   Genes: Eggerthella_lenta_11C.CDS.2524 or Eggerthella_lenta_11C.CDS.2524_CDS

4. 3-sulfolactate bisulfite-lyase (SLBSL)
   3-Sulfolactate <=> H+ + Pyruvate + Sulfite  (cytosol)
   Genes: Eggerthella_lenta_11C.CDS.2578 or Eggerthella_lenta_11C.CDS.2578_CDS

5. homoserine O-trans-acetylase (HSERTA), EC 2.3.1.31
   Acetyl-CoA + L-homoserine <=> O-Acetyl-L-homoserine + CoA  (cytosol)
   Genes: Eggerthella_lenta_11C.CDS.2196_CDS or Eggerthella_lenta_11C.CDS.2196

6. O-acetylhomoserine (thiol)-lyase (AHSERL2), EC 2.5.1.49
   O-Acetyl-L-homoserine + Hydrogen sulfide => Acetate + H+ + L-homocysteine  (cytosol)
   Genes: Eggerthella_lenta_11C.CDS.1200_CDS or Eggerthella_lenta_11C.CDS.1200

7. homoserine O-succinyltransferase (HSST), EC 2.3.1.46
   L-homoserine + Succinyl-CoA => CoA + O-Succinyl-L-homoserine  (cytosol)
   Genes: Eggerthella_lenta_11C.CDS.1198 or Eggerthella_lenta_11C.CDS.1198_CDS

8. O-succinylhomoserine lyase (H2S), irreversible (SHSL2), EC 4.2.99.9
   Hydrogen sulfide + O-Succinyl-L-homoserine => H+ + L-homocysteine + Succinate  (cytosol)
   Genes: Eggerthella_lenta_11C.CDS.1200 or Eggerthella_lenta_11C.CDS.1200_CDS

9. 3-Mercaptolactate:NAD+ Oxidoreductase (MCLOR), EC 1.1.1.27
   3-Mercaptolactate + NAD+ <=> H+ + 3-mercaptopyruvate + NADH  (cytosol)
   Genes: Eggerthella_lenta_11C.CDS.2489 or Eggerthella_lenta_11C.CDS.2489_CDS

10. Methionine Adenosyltransferase (METAT), EC 2.5.1.6
   ATP + H2O + L-methionine => S-Adenosyl-L-methionine + phosphate + Diphosphate  (cytosol)
   Genes: Eggerthella_lenta_11C.CDS.61 or Eggerthella_lenta_11C.CDS.61_CDS

11. S-adenosyl-L-methionine:S-adenosyl-L-methionine 3-amino-3-carboxypropyltransferase (AMTH3A3CPT)
   3 S-Adenosyl-L-methionine <=> 3 5-Methylthioadenosine + 4 H+ + Nicotianamine  (cytosol)
   Genes: Eggerthella_lenta_11C.CDS.2524 or Eggerthella_lenta_11C.CDS.2524_CDS

12. Serine acetyltransferase (EC 2.3.1.30) (SERATi)
   Acetyl-CoA + L-serine => O-Acetyl-L-serine + CoA  (cytosol)
   Genes: Eggerthella_lenta_11C.CDS.2657_CDS or Eggerthella_lenta_11C.CDS.2553_CDS or Eggerthella_lenta_11C.CDS.546 or Eggerthella_lenta_11C.CDS.3233 or Eggerthella_lenta_11C.CDS.3233_CDS or Eggerthella_lenta_11C.CDS.2553 or Eggerthella_lenta_11C.CDS.2657 or Eggerthella_lenta_11C.CDS.546_CDS

13. cysteine synthase (CYSS), EC 2.5.1.47
   O-Acetyl-L-serine + Hydrogen sulfide => Acetate + L-cysteine + H+  (cytosol)
   Genes: Eggerthella_lenta_11C.CDS.2524_CDS or Eggerthella_lenta_11C.CDS.2524

14. L-Serine Ammonia-Lyase Ec:4.3.1.17 (r0060)
   L-serine => Ammonium + Pyruvate  (cytosol)
   Genes: unknown gene and (Eggerthella_lenta_11C.CDS.713_CDS or Eggerthella_lenta_11C.CDS.713)

Genes: Eggerthella_lenta_11C.CDS.1854, Eggerthella_lenta_11C.CDS.1713_CDS, Eggerthella_lenta_11C.CDS.1713, Eggerthella_lenta_11C.CDS.1854_CDS, Eggerthella_lenta_11C.CDS.1200_CDS, Eggerthella_lenta_11C.CDS.1200, Eggerthella_lenta_11C.CDS.2524, Eggerthella_lenta_11C.CDS.2524_CDS, Eggerthella_lenta_11C.CDS.2196_CDS, Eggerthella_lenta_11C.CDS.2196, Eggerthella_lenta_11C.CDS.1198, Eggerthella_lenta_11C.CDS.1198_CDS, Eggerthella_lenta_11C.CDS.2489, Eggerthella_lenta_11C.CDS.2489_CDS, Eggerthella_lenta_11C.CDS.61, Eggerthella_lenta_11C.CDS.61_CDS, Eggerthella_lenta_11C.CDS.2657_CDS, Eggerthella_lenta_11C.CDS.2553_CDS, Eggerthella_lenta_11C.CDS.546, Eggerthella_lenta_11C.CDS.3233, Eggerthella_lenta_11C.CDS.3233_CDS, Eggerthella_lenta_11C.CDS.2553, Eggerthella_lenta_11C.CDS.2657, Eggerthella_lenta_11C.CDS.546_CDS, Eggerthella_lenta_11C.CDS.2578, Eggerthella_lenta_11C.CDS.2578_CDS, Eggerthella_lenta_11C.CDS.713_CDS, Eggerthella_lenta_11C.CDS.713